Photosynthesis > calvin cycle > ribulose-1,5-bisphosphat carboxylase/oxygenase (RuBisCo) activity > RuBisCo dimer > small subunit
Chondrus crispus, MapMan bin assignment (Mercator4 X4, Ensembl Plants 39)

Identifier: 1.2.1.1.2
Parent bin: Photosynthesis > calvin cycle > ribulose-1,5-bisphosphat carboxylase/oxygenase (RuBisCo) activity > RuBisCo dimer

Genes assigned to this bin (1):
- rbcS (ribulose bisphosphate carboxylase, small chain)
